microRNA family: miR-302-3p (seed AGUGCUU)
Species: Mus musculus
Database: TargetScanHuman 8.0
Description: Members: mmu-miR-302c-3p AAGUGCUUCCAUGUUUCAGUGG
Method: default predictions from seed matches in 3' UTRs; a lower score predicts stronger repression; sites lie in this species' sequence aligned to the human 3' UTR, and genes are matched by the human symbol

Cumulative weighted context++ score -0.4 or lower (53):
Aebp2, Arid4b, C10orf11, Cacul1, Cirbp, Clock, Cxxc5, Dapp1, Ddhd1, Derl2, Dnaja2, Epha2, Fyco1, Gas2, Gng11, Hcfc2, Irf9, Kcnb1, Kmt2e, Lcor, Ldoc1, Lefty2, Lhx6, Lif, Lmo3,
Map3k2, Marchf1, Mef2c, Mfap1a, Mtf1, Nova1, Olfm3, Pbx3, Picalm, Pkn2, Pld1, Pole3, Prc1, Rac1, Ralgps2, Rap1a, Rarb, Rassf2, Rtn1, Slc25a40, Tmem74, Ubl3, Usp46, Wdr37, Wnt5a,
Zfp654, Zfp800, Zkscan1

Score from -0.4 to -0.2 (186):
Ptpn4, Slc38a2, Tom1l2, Rnf6, Rbfox1, Vangl2, Rsbn1l, Kif26b, Slitrk3, Togaram1, Mkrn1, Plxnc1, Pax5, Ezh1, Camk2n1, Nek9, Ano6, Irs1, Qser1, Ccnd2, Mbnl2, Ap3m1, Hcn1, Fgf16, Tshz3,
Rb1cc1, Atad2, Slc6a9, Septin2, Mob1b, Zfpm2, Fgd5, Ythdf3, Rgma, Cdh2, Tnfaip1, Il6st, Pak3, Cacng3, Arid4a, Dennd5b, Rab22a, Med6, Vsx1, Crot, Nhlrc3, Sowahc, Cnot6l, C7orf43, Arl4c,
Wdr26, Atp2b2, Ccnd1, Cdk5r1, Mknk2, Cdh4, Mink1, Tet1, KIAA1522, Gdf11, Kirrel1, Socs3, Cyb561d1, Tox, Rbl1, Ptpn21, Zfp804a, Fam13c, Zbtb41, Slc22a23, Tet3, Rgmb, Pou4f1, Agr2, Pik3r5,
Arf6, Ttc9, Bmp2k, Klf7, Rgl1, Crtc2, Arhgef17, Pax6, Lypd6, Agfg2, Flt1, Glis3, Ccdc6, Ipo7, Pabir1, Zbtb26, Col17a1, Drgx, Hs3st4, Acvr1c, Htr2c, Phf6, Calm1, Tubg1, Gxylt1,
Zbtb43, Jazf1, Ankrd52, Mrs2, Unk, Il2ra, Vldlr, Atf6b, Etv1, Wnt9b, Lefty1, Ubxn1, Pgbd5, Mdga2, E2f2, B3gat2, Unkl, Epas1, Atp7a, Zfp618, Smarcc2, Zfp46, Zfp367, Vamp3, Polk,
Prdm8, Mnt, Prdm4, Baz1a, Mast3, Irf2, Tiparp, Itga9, Sass6, Mbd2, Wasl, Ednrb, Slc24a3, Emx2, Sirpa, Pou6f1, Macroh2a1, Tbc1d20, Hif1an, Pak5, Dll4, Cdk19, Slco3a1, Cyp26b1, Gldn,
KIAA0226, Pik3ca, Jak1, Ss18l1, Stox2, Rfx7, Mmp24, GAB4, Camsap1, Yod1, Uhmk1, Sik1, Tfap4, Snx12, Adamtsl3, Ppp3ca, Tex261, Pigm, Vash2, Cdc25b, Mal2, C1orf21, Arnt2, Zbtb11, Med12l,
Fgf10, Slc16a9, Gab2, Usp24, Ssr1, Fign, Rapgefl1, ZNF597, Wdr1, Asf1b, Kcnj6

Score weaker than -0.2, or not scored (231):
Dcun1d5, Slc9a7, Slc43a2, Cc2d1a, Tmem87a, Onecut1, Zfp385a, Dusp3, Ube2b, Rictor, Elk4, Celf2, Smtnl2, Sox11, Tln1, Galnt7, Ppp6c, Ptbp2, Sri, Ddx3x, Prdm16, Gatad2b, Itfg1, Ptpmt1, Ggcx,
Mfn1, Tent5c, Pcbd1, Ubr3, Napepld, Mtmr3, Taok1, Mex3a, Cd22, Opcml, ARHGAP19-SLIT1, Nr2c2, Cdkn1b, Fbxw11, Lrp8, Arf1, Dnajc13, Arhgap26, Mbnl3, Pcgf5, Cmtm4, Purb, Tbcel, Cnot2, Pomgnt1,
Sox6, Fat3, Zbtb20, Dcp1a, Stx11, Erbb4, Sav1, Pcdh10, Tet2, Tgfbrap1, Abr, Ism2, Sar1b, Bend4, Rxrb, Neto1, Igf2bp1, Add1, Zdhhc8, Trps1, Commd9, Zmym2, Fam222a, Cnksr3, Fgd4,
Acot13, Ginm1, Tbl1xr1, Klf8, Xylt1, Zfp462, Pan3, Agps, C10orf12, Jpt1, Zbtb10, Syap1, Ptgr3, Cadm2, Mtmr12, Rab43, Nkrf, Fam222b, Fzd10, Nfya, RP11-10A14.4, Plxdc2, Zdhhc20, Wapl, Rc3h1,
Letmd1, Zbtb47, Zfp507, Epc1, Zbtb44, Ntn4, Micall1, Ptprf, Dst, Gins2, Atxn7, Snx17, Plxna1, Eif4e, Kcnk10, Myrf, Creb5, Klhl18, Pip4k2a, Tnrc18, Adcyap1, Grhl2, Ppargc1b, Tnrc6a, Rnf150,
Osbpl8, Kmt5b, Elovl6, Pwwp3b, Rock2, Hivep3, Rab11a, Nol7, Bnc2, Tmx1, C19orf48, Frk, Kpna1, Il1rapl1, Kcnrg, Sp9, Znfx1, Fam177a, Rbpj, Plpp3, Rdx, Rbms2, Sp1, ISY1-RAB43, Tefm,
Exph5, Fnbp1l, Ube2q2, Kctd16, Asf1a, Sync, Acbd5, Srsf12, Nr2c1, Vgll3, Exosc6, St13, Shf, Cfl2, Snx21, Med13, Esrrb, Hcn4, Atf2, Fndc3a, Phc3, Crebrf, Abca1, RP4-559A3.7, Zranb1,
Spred1, KIAA1244, Adamts18, Ptprd, Ash1l, Zfr, Lmbr1l, Cdca7, Ebf2, Creb3l2, Fbxo48, Eif5b, Hnrnpa2b1, Zfp91, Cep72, Rock1, Suz12, Kif3b, Rasal2, Ubn2, Gpr137c, Rbfox2, Nfia, App, Kmt2a,
Rabep1, Iqsec2, Jade2, Fsd1l, Ankrd12, Bach2, Zfyve26, Cd226, Pacs2, Bend3, Armc8, Entpd7, Mecp2, Arhgef7, Tardbp, Vps13b, Trim71, Nsd1, Ints6, Aptx, Tgfbr2, Cpd, Tmem242, Ikzf2, Dlg3,
Pcdh7, Mrtfb, Mtus1, Usp42, Esr1, Tnrc6b
